Organism: Sparus aurata. Proteins placed by automatic annotation (unreviewed entries).

Sub-pathway: selenocysteinyl-tRNA(Sec) from L-seryl-tRNA(Sec) (archaeal/eukaryal route)
Step 2 of 2: O-phospho-L-seryl-tRNA(Sec):L-selenocysteinyl-tRNA synthase (EC 2.9.1.2). Genes: sepsecs (A0A671YV27)
  O-phospho-L-seryl-tRNA(Sec) + selenophosphate + H2O = L-selenocysteinyl-tRNA(Sec) + 2 phosphate [RHEA:25041]

Pathway: selenocysteinyl-tRNA(Sec) biosynthesis (aminoacyl-trna biosynthesis) in Sparus aurata.
